Organism: Chelatococcus composti. Proteins placed by automatic annotation (unreviewed entries).

Other members. Genes: acpP (HNQ73_001812, A0A841K9R9)

Pathway: KDO(2)-lipid A biosynthesis (glycolipid biosynthesis) in Chelatococcus composti.
